Gut microbiome atlas model msp_1992: Streptomycin biosynthesis
Organism: unclassified Bacteroides (metagenomic species pangenome msp_1992)
3 reactions.
The model file names no subsystems; reactions are grouped by the subsystem or pathway that their identifiers have in BiGG, VMH, KEGG or MetaCyc, so a group may be only a fragment of its pathway.

1. ATP:D-glucose 6-phosphotransferase (rxn00216), EC 2.7.1.1, 2.7.1.2
   ATP + D-Glucose → ADP + D-glucose-6-phosphate  (cytosol)

2. myo-Inositol:NAD+ 2-oxidoreductase (rxn00879), EC 1.1.1.18
   NADH + H+ + 2-Inosose → NAD + L-Inositol  (cytosol)

3. dTDPglucose 4,6-hydro-lyase (rxn01997), EC 4.2.1.46
   dTDPglucose → H2O + dTDP-4-oxo-6-deoxy-D-glucose  (cytosol)